Organism: Fusobacterium varium ATCC 27725
Category: Metabolite Pathway / Metabolic
Propagated by homology from SMP0002036

## Summary
E. coli K-12 can utilize six existing hexitols as source of carbon and energy. Hexitols can enter bacterial cell by specific phosphotransferase system, which is consisted of mannose permease IID component, mannose permease IIC component and PTS system mannose-specific EIIAB component. Sorbitol-6-phosphate will be converted to fructose 6-phosphate by sorbitol-6-phosphate dehydrogenase with cofactor NAD. Sorbitol-6-phosphate will be transformed into β-D-Fructose 6-phosphate spontaneously, which the later product will undergo glycolysis I.

## Proteins
3-oxoacyl-[acyl-carrier-protein] reductase; Phosphocarrier protein HPr

## Genes in the diagram
fabG, ptsH, FVAG_00079, FVAG_00078, FVAG_02373

## Compounds and other labels in the diagram
Fructose 6-phosphate; Hydrogen Ion; NAD; NADH; Sorbitol-6-phosphate; β-D-Fructose 6-phosphate

## Reactions among these elements
1. Fructose 6-phosphate <=> β-D-Fructose 6-phosphate

Pathway: D-Sorbitol Degradation II (SMP0341008)